trans, trans-farnesyl diphosphate biosynthesis

Organism: Daucus carota subsp. Sativus
Source: CarrotCyc enzyme list, placed on PMN pathways by enzyme name (computationally predicted pathway/genome database)

Identifier: PWY-5123
Synonyms: FPP biosynthesis
Pathway class: All-Trans-Farnesyl-PP-Biosynthesis
Part of: superpathway of geranylgeranyldiphosphate biosynthesis I (via mevalonate); superpathway of geranylgeranyl diphosphate biosynthesis II (via MEP)
Linked pathways: prenyl diphosphate -> methylerythritol phosphate pathway I
Evidence in the reference record: experimental

Summary (from the reference record of this pathway):
General Information: Farnesyl pyrophosphate (FPP) is a crucial compound involved in the biosynthesis of a variety of terpenoids including sesquiterpenoids and sterols. Moreover, FPP is also used in posttranslational modifications of proteins (farnesylation) which is believed to act as a membrane attachment device. The biosynthesis of FPP is largely thought to occur in the cytosol where sesquiterpenoids and sterols are produced. This cytosolic FPP is synthesized from the condensation of DMAPP (dimethylallyl pyrophosphate) and two molecules of IPP (isopentenyl pyrophosphate) originating from the mevalonate pathway I [PMID 16179482, 11289612]. However, FPP is also found in other plant organelles (plastids and mitochondria [PMID 14630967, 16179482]) where IPP and DMAPP may also originate from the methylerythritol phosphate pathway I instead of the mevalonate pathway. The synthesis of FPP is the result of two head-to-tail condensation reactions: first GPP (geranyl pyrophosphate) is formed from the condensation of DMAPP and IPP; another IPP molecule is then added to form FPP.

Reactions in order:
1. prenyl diphosphate <=> 3-methylbut-3-en-1-yl diphosphate (EC 5.3.3.2; IPPISOM-RXN)
   enzyme: isopentenyl-diphosphate Delta-isomerase, encoded by DCAR_002193, DCAR_015080, DCAR_030908
2. prenyl diphosphate + 3-methylbut-3-en-1-yl diphosphate => geranyl diphosphate + diphosphate (EC 2.5.1.1; GPPSYN-RXN)
   enzyme: geranyl diphosphate synthase, encoded by DCAR_019378, DCAR_017220, DCAR_005501, DCAR_016710
3. geranyl diphosphate + 3-methylbut-3-en-1-yl diphosphate => (2E,6E)-farnesyl diphosphate + diphosphate (EC 2.5.1.10; FPPSYN-RXN)
   enzyme: farnesyl diphosphate synthase, encoded by DCAR_017220, DCAR_003739, DCAR_017068, DCAR_027312, DCAR_028137
   follows step 1

Genes (11): DCAR_002193, DCAR_015080, DCAR_030908, DCAR_019378, DCAR_017220, DCAR_005501, DCAR_016710, DCAR_003739, DCAR_017068, GGPS-2, DCAR_028137
